Organism: Physcomitrium patens
Source: MapMan bin assignment (MapMan store resource 542)

Arabinogalactan-protein (8):
pp3c16_8540v3.1, pp3c1_39880v3.1, pp3c20_2940v3.1, pp3c21_16670v3.1, pp3c24_18410v3.1, pp3c25_5850v3.1, pp3c2_8470v3.1, pp3c6_760v3.1

Extensin (8):
pp3c14_17200v3.1, pp3c4_26380v3.1, pp3c10_16010v3.1, pp3c3_26530v3.1, pp3c3_33250v3.1, pp3c12_4670v3.1, pp3c10_20040v3.1, pp3c12_18450v3.1

MapMan bin: Cell wall organisation > cell wall proteins > hydroxyproline-rich glycoprotein activities
Identifier: 21.4.1
Parent bin: Cell wall organisation > cell wall proteins
Child terms with annotated genes: Cell wall organisation > cell wall proteins > hydroxyproline-rich glycoprotein activities > arabinogalactan-protein activities (8); Cell wall organisation > cell wall proteins > hydroxyproline-rich glycoprotein activities > extensin activities (8)
